EMBL GEMs Pseudomonas aestusnigri VGXO14: genome-scale metabolic model of Pseudomonas aestusnigri VGXO14
Built automatically with CarveMe from the RefSeq genome (Machado et al. 2018, PMID 30192979).

The model has 1754 reactions, 1285 metabolites and 888 genes. Metabolites by compartment: cytosol 833, periplasm 251, extracellular space 201.
The model file names no subsystems; reactions are grouped by the subsystem or pathway that their identifiers have in BiGG, VMH, KEGG or MetaCyc, so a group may be only a fragment of its pathway.

Subsystems (reactions, genes):
- Exchange and demand reactions: 198, 0
- Transport, Outer Membrane Porin: 151, 8
- Transport, Inner Membrane: 142, 61
- Glycerophospholipid metabolism: 135, 23
- Cofactor and Prosthetic Group Biosynthesis: 120, 127
- Cell Envelope Biosynthesis: 118, 50
- Nucleotide Salvage Pathway: 83, 71
- Alternate Carbon Metabolism: 62, 58
- Membrane Lipid Metabolism: 50, 38
- Transport: 44, 52
- Inorganic Ion Transport and Metabolism: 40, 33
- Arginine and proline metabolism: 39, 34
- Transport, Outer Membrane: 31, 15
- Lipopolysaccharide Biosynthesis / Recycling: 31, 22
- Murein Recycling: 26, 17
- Oxidative Phosphorylation: 25, 45
- PHAs Metabolism: 24, 5
- Transport, extracellular: 24, 24
- Purine and Pyrimidine Biosynthesis: 21, 22
- Valine, leucine, and isoleucine metabolism: 20, 16
- Reactions with no subsystem: 19, 16
- Tyrosine, Tryptophan, and Phenylalanine Metabolism: 19, 25
- Aromatic Compounds Degradation, Toluene Pathway: 17, 8
- Lysine metabolism: 16, 7
- Glycolysis / Gluconeogenesis: 13, 18
- Citric Acid Cycle: 12, 17
- Cysteine Metabolism: 12, 20
- Methionine Metabolism: 12, 14
- Threonine and Lysine Metabolism: 12, 15
- Alanine and Aspartate Metabolism: 11, 12
- Histidine metabolism: 11, 13
- Pentose phosphate pathway: 11, 10
- Murein Biosynthesis: 11, 8
- Pyruvate metabolism: 10, 11
- Phosphate and sulfur: 8, 1
- Folate Metabolism: 8, 9
- Nitrogen metabolism: 7, 5
- Anaplerotic Reactions: 7, 7
- Carbohydrates and related molecules: 6, 2
- Amino acids and related molecules: 6, 3
- Glycine and Serine Metabolism: 6, 8
- Fatty Acid Metabolism: 6, 4
- Glutamate metabolism: 6, 9
- Aromatic Compounds Degradation, B Ketoadipate pathway: 5, 3
- Lipids: 5, 3
- Vitamins and Cofactor Biosynthesis: 5, 3
- Amino Acid Metabolism: 5, 6
- 4 hydroxyphenylacetate catabolism: 5, 2
- Valine, leucine and isoleucine degradation: 5, 3
- NAD Metabolism: 5, 2
- Sulfur metabolism: 4, 3
- Methylglyoxal Metabolism: 4, 7
- Fatty Acid Degradation: 3, 7
- Butanoate metabolism: 3, 1
- TCA cycle: 3, 6
- Other Amino Acid Metabolism: 3, 4
- Pyrimidine metabolism: 3, 2
- Folate biosynthesis: 3, 2
- Fatty acid activation: 3, 5
- Propanoate metabolism: 2, 2
- Nucleotides and nucleic acids: 2, 1
- Purine metabolism: 2, 1
- Glycine, serine and threonine metabolism: 2, 2
- Aromatic Compound degradation: 2, 0
- Riboflavin metabolism: 2, 3
- Energy Metabolism: 2, 1
- Galactose metabolism: 2, 0
- Glyoxylate and dicarboxylate metabolism: 2, 2
- Glutathione metabolism: 2, 1
- Tyrosine metabolism: 2, 2
- Biomass and maintenance functions: 2, 4
- Gluconeogenesis: 2, 2
- Respiration: 2, 2
- Benzoate degradation: 1, 2
- Aminosugars metabolism: 1, 0
- Thiamine metabolism: 1, 0
- IMP Biosynthesis: 1, 2
- Ubiquinone Biosynthesis: 1, 1
- Transport, ABC system: 1, 0
- Alternate Carbon and Nitrogen source, Amines and Polyamines Metabolism: 1, 1
- Wood Ljungadhl Pathway: 1, 1
- Membrane bioenergetics: 1, 0
- Central Metabolism: 1, 2
- Membrane Metabolism: 1, 0
- Glycerolipid metabolism: 1, 1
- Glyoxylate Metabolism: 1, 1
- Terpenoid backbone biosynthesis: 1, 1
- Glycine, serine, alanine, and threonine metabolism: 1, 1
- Citrate cycle (TCA cycle): 1, 1
- Channel-type facilitator: 1, 5
- Polyprenyl Metabolism: 1, 1
- Other: 1, 0
- Nitrite metabolism: 1, 1
- Aromatic Acid Breakdown: 1, 2
- Putative Transporters: 1, 1
- Redox Metabolism: 1, 1
- Nucleotides: 1, 2
- Secondary transporters: 1, 1
- Alanine, aspartate and glutamate metabolism: 1, 1
- Oxidoreduction of electron transfer metabolites: 1, 1
- SUCC transport: 1, 1
- Lipopolysaccharide biosynthesis: 1, 1
- Cofactor and Prosthetic Group Metabolism: 1, 3
- Tryptophan metabolism: 1, 2
- UREA CYCLE: 1, 3

Biomass reaction Biomass reaction: 0.000215957 10-Formyltetrahydrofolate + 0.497466 L-Alanine + 0.000215957 S-Adenosyl-L-methionine + 0.286451 L-Arginine + 0.233442 L-Asparagine + 0.233442 L-Aspartate + 52.4155 ATP + 0.00504062 Calcium + 0.00504062 Chloride + 0.000557809 Coenzyme A + 9.68419e-05 Co2+ + 0.129292 CTP + 0.000686609 Cu2+ + 0.0886878 L-Cysteine + 0.0253397 DATP + 0.0261638 DCTP + 0.0261638 DGTP + 0.0253397 DTTP + 0.000215957 Flavin adenine dinucleotide oxidized + 0.00650293 Fe2+ + 0.00756142 Fe3+ + 0.254849 L-Glutamine + 0.254849 L-Glutamate + 0.59329 Glycine + 0.208303 GTP + 47.0666 H2O + 0.0917461 L-Histidine + 0.281354 L-Isoleucine + 0.189029 Potassium + 0.436303 L-Leucine + 0.332324 L-Lysine + 0.148832 L-Methionine + 0.00840103 Magnesium + 0.000215957 5,10-Methylenetetrahydrofolate + 0.000669178 Mn2+ + 9.68419e-05 Menaquinol 8 + 0.00177318 Nicotinamide adenine dinucleotide + 0.000432883 Nicotinamide adenine dinucleotide phosphate + 0.179414 L-Phenylalanine + 0.214074 L-Proline + 0.000215957 Pyridoxal 5'-phosphate + 0.000215957 Riboflavin + 0.208977 L-Serine + 0.004201 Sulfate + 0.000215957 5,6,7,8-Tetrahydrofolate + 0.000215957 Thiamine diphosphate + 0.245675 L-Threonine + 0.0550478 L-Tryptophan + 0.133541 L-Tyrosine + 0.0968419 Undecaprenyl-diphospho-N-acetylmuramoyl-(N-acetylglucosamine)-L-ala-D-glu-meso-2,6-diaminopimeloyl-D-ala-D-ala + 0.139553 UTP + 0.409798 L-Valine + 0.000330231 Zinc => 52.2462 ADP + 52.2462 H+ + 52.242 Phosphate + 0.749462 Diphosphate